A KEGG organism pathway
Organism: Luteolibacter sp. LG18 (Prokaryotes > Bacteria > Verrucomicrobiota > Luteolibacter)
Derived from the reference map by orthology, which does not show that the pathway is active here.

Reaction sequence 1:
1. L-Valine <=> 3-Methyl-2-oxobutanoic acid. L-Valine + 2-Oxoglutarate <=> 3-Methyl-2-oxobutanoic acid + L-Glutamate (R01214, EC 2.6.1.42). Catalysed by branched-chain amino acid aminotransferase: ilvE (llg_01660).
2. 3-Methyl-2-oxobutanoic acid => 2-Dehydropantoate. 5,10-Methylenetetrahydrofolate + 3-Methyl-2-oxobutanoic acid + H2O <=> Tetrahydrofolate + 2-Dehydropantoate (R01226, EC 2.1.2.11). Catalysed by 3-methyl-2-oxobutanoate hydroxymethyltransferase: llg_25310.
3. 2-Dehydropantoate <=> (R)-Pantoate. (R)-Pantoate + NADP+ <=> 2-Dehydropantoate + NADPH + H+ (R02472, EC 1.1.1.169). Catalysed by 2-dehydropantoate 2-reductase: panE (llg_38510).
4. New starting compound: L-Aspartate => beta-Alanine. L-Aspartate <=> beta-Alanine + CO2 (R00489, EC 4.1.1.11). Catalysed by aspartate 1-decarboxylase: panD (llg_16920).
5. (R)-Pantoate + beta-Alanine => Pantothenate. ATP + (R)-Pantoate + beta-Alanine <=> AMP + Diphosphate + Pantothenate (R02473, EC 6.3.2.1). Catalysed by pantoate--beta-alanine ligase: panC (llg_04760).

Further reactions:
Pantetheine 4'-phosphate <=> Dephospho-CoA. ATP + Pantetheine 4'-phosphate <=> Diphosphate + Dephospho-CoA (R03035, EC 2.7.7.3). Catalysed by pantetheine-phosphate adenylyltransferase: coaD (llg_01720).
Pantothenate => D-4'-Phosphopantothenate. ATP + Pantothenate <=> ADP + D-4'-Phosphopantothenate (R03018, EC 2.7.1.33). Catalysed by type III pantothenate kinase: coaX (llg_10190).
Pantetheine 4'-phosphate <=> Dephospho-CoA. Dephospho-CoA + H2O <=> Pantetheine 4'-phosphate + AMP (R03036, EC 3.6.1.9). Catalysed by nucleoside triphosphate diphosphatase: llg_11370.
CoA + Apo-[acyl-carrier protein] => Acyl-carrier protein + Adenosine 3',5'-bisphosphate. CoA + Apo-[acyl-carrier protein] <=> Adenosine 3',5'-bisphosphate + Acyl-carrier protein (R01625, EC 2.7.8.7). Catalysed by holo-[acyl-carrier protein] synthase: acpS (llg_34690).
Pyruvate => (S)-2-Acetolactate. (S)-2-Acetolactate + CO2 <=> 2 Pyruvate (R00226, EC 2.2.1.6). Catalysed by acetolactate synthase I/II/III large subunit: ilvB (llg_22500); acetolactate synthase I/III small subunit: llg_22490.
(S)-2-Acetolactate => (R)-2,3-Dihydroxy-3-methylbutanoate. (R)-2,3-Dihydroxy-3-methylbutanoate + NADP+ <=> (S)-2-Acetolactate + NADPH + H+ (R04439, EC 1.1.1.86). Catalysed by ketol-acid reductoisomerase: ilvC (llg_06600).
(R)-2,3-Dihydroxy-3-methylbutanoate => 3-Methyl-2-oxobutanoic acid. (R)-2,3-Dihydroxy-3-methylbutanoate <=> 3-Methyl-2-oxobutanoic acid + H2O (R04441, EC 4.2.1.9). Catalysed by dihydroxy-acid dehydratase: ilvD_1 (llg_23470), ilvD_2 (llg_29310).
Pantetheine => Pantetheine 4'-phosphate. ATP + Pantetheine <=> ADP + Pantetheine 4'-phosphate (R02971, EC 2.7.1.33). Catalysed by type III pantothenate kinase: coaX.
N-((R)-Pantothenoyl)-L-cysteine => (R)-4'-Phosphopantothenoyl-L-cysteine. ATP + N-((R)-Pantothenoyl)-L-cysteine <=> ADP + (R)-4'-Phosphopantothenoyl-L-cysteine (R04391, EC 2.7.1.33). Catalysed by type III pantothenate kinase: coaX.

This pathway is Pantothenate and CoA biosynthesis - Luteolibacter sp. LG18.
KEGG pathway lui00770
Class: Metabolism > Metabolism of cofactors and vitamins

Modules complete in this genome:
Valine/isoleucine biosynthesis, pyruvate => valine / 2-oxobutanoate => isoleucine (M00019)
Pantothenate biosynthesis, valine/L-aspartate => pantothenate (M00119)
